Organism: Magnetospirillum gryphiswaldense MSR-1. Proteins placed by automatic annotation (unreviewed entries).

Sub-pathway: L-leucine from 3-methyl-2-oxobutanoate
Step 1 of 4: 2-isopropylmalate synthase (EC 2.3.3.13). Genes: leuA (MGMSRv2__0438, V6EZK1), leuA (MGMSRv2__2524, V6F2Q7)
  3-methyl-2-oxobutanoate + acetyl-CoA + H2O = (2S)-2-isopropylmalate + CoA + H(+) [RHEA:21524]
Step 2 of 4: 3-isopropylmalate dehydratase (EC 4.2.1.33). Genes: leuC (MGMSRv2__3555, V6F5K4), leuD (MGMSRv2__3556, V6F8G5)
  (2R,3S)-3-isopropylmalate = (2S)-2-isopropylmalate [RHEA:32287]
Step 3 of 4: 3-isopropylmalate dehydrogenase (EC 1.1.1.85). Genes: leuB (MGMSRv2__3557, V6F5Y9)
  (2R,3S)-3-isopropylmalate + NAD(+) = 4-methyl-2-oxopentanoate + CO2 + NADH [RHEA:32271]
Step 4 of 4: branched-chain-amino-acid transaminase (EC 2.6.1.42). Genes: ilvE (MGMSRv2__2841, V6F6W8)
  L-isoleucine + 2-oxoglutarate = (S)-3-methyl-2-oxopentanoate + L-glutamate [RHEA:24801]
  L-leucine + 2-oxoglutarate = 4-methyl-2-oxopentanoate + L-glutamate [RHEA:18321]
  L-valine + 2-oxoglutarate = 3-methyl-2-oxobutanoate + L-glutamate [RHEA:24813]

Pathway: L-leucine biosynthesis (amino-acid biosynthesis) in Magnetospirillum gryphiswaldense MSR-1.
